Organism: Spirodela polyrhiza
Source: MapMan bin assignment (PLAZA 5.0)

Genes assigned to this bin (3):
- Spipo4G0022100
- Spipo17G0040100
- Spipo15G0001800

MapMan bin: Cell cycle organisation > cytokinesis > phragmoplast microtubule organization > microtubule plus-end-tracking protein (EB1)
Identifier: 13.4.3.1
Parent bin: Cell cycle organisation > cytokinesis > phragmoplast microtubule organization
